# Citrate cycle (TCA cycle) - Lolium perenne (perennial ryegrass)
KEGG pathway lper00020
Organism: Lolium perenne (perennial ryegrass) (Eukaryotes > Plants > Monocots > Grass family)
Projected from a reference pathway through KEGG orthologs, so not all of it need apply to this organism.
Class: Metabolism > Carbohydrate metabolism

The citrate cycle (TCA cycle, Krebs cycle) is an important aerobic pathway for the final steps of the oxidation of carbohydrates and fatty acids. The cycle starts with acetyl-CoA, the activated form of acetate, derived from glycolysis and pyruvate oxidation for carbohydrates and from beta oxidation of fatty acids. The two-carbon acetyl group in acetyl-CoA is transferred to the four-carbon compound of oxaloacetate to form the six-carbon compound of citrate. In a series of reactions two carbons in citrate are oxidized to CO2 and the reaction pathway supplies NADH for use in the oxidative phosphorylation and other metabolic processes. The pathway also supplies important precursor metabolites including 2-oxoglutarate. At the end of the cycle the remaining four-carbon part is transformed back to oxaloacetate. According to the genome sequence data, many organisms seem to lack genes for the full cycle, but contain genes for specific segments.

Citrate cycle (TCA cycle, Krebs cycle) (module M00009, complete in this genome)
Step 1: Acetyl-CoA + Oxaloacetate <=> Citrate. Citrate + CoA <=> Acetyl-CoA + H2O + Oxaloacetate (R00351, EC 2.3.3.1). Catalysed by citrate synthase: 127320773, 127307561.
Step 2: Citrate <=> Isocitrate. Citrate <=> cis-Aconitate + H2O (R01325, EC 4.2.1.3). Catalysed by aconitate hydratase: 127314620, 127325714. Then: Isocitrate <=> cis-Aconitate + H2O (R01900, EC 4.2.1.3). Catalysed by aconitate hydratase: 127314620, 127325714. Alternatively: Citrate <=> Isocitrate (R01324, EC 4.2.1.3). Catalysed by aconitate hydratase: 127314620, 127325714.
Step 3: Isocitrate => 2-Oxoglutarate. Isocitrate + NADP+ <=> Oxalosuccinate + NADPH + H+ (R01899, EC 1.1.1.42). Catalysed by isocitrate dehydrogenase: 127335528, 127342214, 127343151. Then: Oxalosuccinate <=> 2-Oxoglutarate + CO2 (R00268, EC 1.1.1.42). Catalysed by isocitrate dehydrogenase: 127335528, 127342214, 127343151. Alternatively: Isocitrate + NADP+ <=> 2-Oxoglutarate + CO2 + NADPH + H+ (R00267, EC 1.1.1.42). Catalysed by isocitrate dehydrogenase: 127335528, 127342214, 127343151. Alternatively: Isocitrate + NAD+ <=> 2-Oxoglutarate + CO2 + NADH + H+ (R00709, EC 1.1.1.41). Catalysed by isocitrate dehydrogenase (NAD+): 127335267, 127323162, 127307326.
Step 4: 2-Oxoglutarate + Enzyme N6-(lipoyl)lysine => [Dihydrolipoyllysine-residue succinyltransferase] S-succinyldihydrolipoyllysine. 2-Oxoglutarate + Thiamin diphosphate <=> 3-Carboxy-1-hydroxypropyl-ThPP + CO2 (R00621, EC 1.2.4.2). Catalysed by 2-oxoglutarate dehydrogenase E1 component: 127331311, 127334300. Then: 3-Carboxy-1-hydroxypropyl-ThPP + Enzyme N6-(lipoyl)lysine <=> [Dihydrolipoyllysine-residue succinyltransferase] S-succinyldihydrolipoyllysine + Thiamin diphosphate (R03316, EC 1.2.4.2). Catalysed by 2-oxoglutarate dehydrogenase E1 component: 127331311, 127334300. Alternatively: 2-Oxoglutarate + Enzyme N6-(lipoyl)lysine <=> [Dihydrolipoyllysine-residue succinyltransferase] S-succinyldihydrolipoyllysine + CO2 (R01700, EC 1.2.4.2). Catalysed by 2-oxoglutarate dehydrogenase E1 component: 127331311, 127334300.
Step 5: [Dihydrolipoyllysine-residue succinyltransferase] S-succinyldihydrolipoyllysine <=> Succinyl-CoA + Enzyme N6-(dihydrolipoyl)lysine. Succinyl-CoA + Enzyme N6-(dihydrolipoyl)lysine <=> CoA + [Dihydrolipoyllysine-residue succinyltransferase] S-succinyldihydrolipoyllysine (R02570, EC 2.3.1.61). Catalysed by 2-oxoglutarate dehydrogenase E2 component (dihydrolipoamide succinyltransferase): 127293788, 127331040.
Step 6: Enzyme N6-(dihydrolipoyl)lysine <=> Enzyme N6-(lipoyl)lysine. Enzyme N6-(dihydrolipoyl)lysine + NAD+ <=> Enzyme N6-(lipoyl)lysine + NADH + H+ (R07618, EC 1.8.1.4). Catalysed by dihydrolipoyl dehydrogenase: 127326972, 127327076, 127291795, 127292417.
Step 7: Succinyl-CoA <=> Succinate. GTP + Succinate + CoA <=> GDP + Orthophosphate + Succinyl-CoA (R00432, EC 6.2.1.4). Catalysed by succinyl-CoA synthetase alpha subunit: 127332909; succinyl-CoA synthetase beta subunit: 127307067. Alternatively: ITP + Succinate + CoA <=> IDP + Orthophosphate + Succinyl-CoA (R00727, EC 6.2.1.4). Catalysed by succinyl-CoA synthetase alpha subunit: 127332909; succinyl-CoA synthetase beta subunit: 127307067.
Step 8: Succinate <=> Fumarate. Quinone + Succinate <=> Hydroquinone + Fumarate (R02164, EC 1.3.5.1). Catalysed by succinate dehydrogenase (ubiquinone) flavoprotein subunit: 127333967, 127292611; succinate dehydrogenase (ubiquinone) iron-sulfur subunit: 127314355, 127298094; succinate dehydrogenase (ubiquinone) cytochrome b560 subunit: 127333291, 127333663; succinate dehydrogenase (ubiquinone) subunit 4: 127316842, 127345580.
Step 9: Fumarate <=> (S)-Malate. (S)-Malate <=> Fumarate + H2O (R01082, EC 4.2.1.2). Catalysed by fumarate hydratase, class II: 127295475, 127331567.
Step 10: (S)-Malate <=> Oxaloacetate. (S)-Malate + NAD+ <=> Oxaloacetate + NADH + H+ (R00342, EC 1.1.1.37). Catalysed by malate dehydrogenase: 127335844, 127300519; malate dehydrogenase: 127343139, 127301695, 127326333, 127327740, 127292626.

Pyruvate oxidation, pyruvate => acetyl-CoA (module M00307, complete in this genome)
Step 1: Pyruvate + Thiamin diphosphate => 2-(alpha-Hydroxyethyl)thiamine diphosphate. Pyruvate + Thiamin diphosphate <=> 2-(alpha-Hydroxyethyl)thiamine diphosphate + CO2 (R00014, EC 1.2.4.1). Catalysed by pyruvate dehydrogenase E1 component subunit alpha: 127317433, 127305129, 127306173, 127330898; pyruvate dehydrogenase E1 component subunit beta: 127293695, 127316572, 127298548, 127302354.
Step 2: 2-(alpha-Hydroxyethyl)thiamine diphosphate + Enzyme N6-(lipoyl)lysine <=> [Dihydrolipoyllysine-residue acetyltransferase] S-acetyldihydrolipoyllysine + Thiamin diphosphate (R03270, EC 1.2.4.1). Catalysed by pyruvate dehydrogenase E1 component subunit alpha: 127317433, 127305129, 127306173, 127330898; pyruvate dehydrogenase E1 component subunit beta: 127293695, 127316572, 127298548, 127302354.
Step 3: [Dihydrolipoyllysine-residue acetyltransferase] S-acetyldihydrolipoyllysine <=> Acetyl-CoA + Enzyme N6-(dihydrolipoyl)lysine. Acetyl-CoA + Enzyme N6-(dihydrolipoyl)lysine <=> CoA + [Dihydrolipoyllysine-residue acetyltransferase] S-acetyldihydrolipoyllysine (R02569, EC 2.3.1.12). Catalysed by pyruvate dehydrogenase E2 component (dihydrolipoyllysine-residue acetyltransferase): 127311683, 127314779, 127299644, 127301325, 127301735, 127308977.
- Alternative to steps 1-3: Pyruvate => Acetyl-CoA. Pyruvate + CoA + NAD+ <=> Acetyl-CoA + CO2 + NADH + H+ (R00209, EC 1.2.1.104). Catalysed by pyruvate dehydrogenase E1 component subunit alpha: 127317433, 127305129, 127306173, 127330898; pyruvate dehydrogenase E1 component subunit beta: 127293695, 127316572, 127298548, 127302354; dihydrolipoyl dehydrogenase: 127326972, 127327076, 127291795, 127292417; pyruvate dehydrogenase E2 component (dihydrolipoyllysine-residue acetyltransferase): 127311683, 127314779, 127299644, 127301325, 127301735, 127308977.
Step 4: Enzyme N6-(dihydrolipoyl)lysine <=> Enzyme N6-(lipoyl)lysine. Reaction R07618 (127326972, 127327076, 127291795, 127292417), as in step 6 of module M00009.

Further reactions
- Acetyl-CoA + Oxaloacetate <=> Citrate. ATP + Citrate + CoA <=> ADP + Orthophosphate + Acetyl-CoA + Oxaloacetate (R00352, EC 2.3.3.8). Catalysed by ATP citrate (pro-S)-lyase: 127294597, 127299229, 127342615.
- Oxaloacetate => Phosphoenolpyruvate. ATP + Oxaloacetate <=> ADP + Phosphoenolpyruvate + CO2 (R00341, EC 4.1.1.49). Catalysed by phosphoenolpyruvate carboxykinase (ATP): 127296191.

Compounds on the reference map, across all species
Pyruvate; Acetyl-CoA; 2-Oxoglutarate; Oxaloacetate; Succinate; Thiamin diphosphate; Phosphoenolpyruvate; Succinyl-CoA; Fumarate; (S)-Malate; Citrate; Isocitrate; cis-Aconitate; 2-(alpha-Hydroxyethyl)thiamine diphosphate; Oxalosuccinate; 3-Carboxy-1-hydroxypropyl-ThPP; Enzyme N6-(lipoyl)lysine; Enzyme N6-(dihydrolipoyl)lysine; [Dihydrolipoyllysine-residue succinyltransferase] S-succinyldihydrolipoyllysine; [Dihydrolipoyllysine-residue acetyltransferase] S-acetyldihydrolipoyllysine

Modules complete in this genome
- Citrate cycle, first carbon oxidation, oxaloacetate => 2-oxoglutarate (M00010)
- Citrate cycle, second carbon oxidation, 2-oxoglutarate => oxaloacetate (M00011)
- Gluconeogenesis, oxaloacetate => fructose-6P (M00003)
- Citrate cycle (TCA cycle, Krebs cycle) (M00009)
- Pyruvate oxidation, pyruvate => acetyl-CoA (M00307)

Related pathways
- Glycolysis / Gluconeogenesis; Ascorbate and aldarate metabolism; Fatty acid biosynthesis; Fatty acid elongation; Fatty acid degradation; Oxidative phosphorylation; Arginine biosynthesis; Alanine, aspartate and glutamate metabolism; Valine, leucine and isoleucine degradation; Tyrosine metabolism; D-Amino acid metabolism; Glyoxylate and dicarboxylate metabolism
